A KEGG organism pathway
Organism: Kaistella haifensis (Prokaryotes > Bacteria > Bacteroidota > Kaistella)
Projected from a reference pathway through KEGG orthologs, so not all of it need apply to this organism.

Reaction sequence 1
1) UDP-glucose => UDP-glucuronate. UDP-glucose + H2O + 2 NAD+ <=> UDP-glucuronate + 2 NADH + 2 H+ (R00286, EC 1.1.1.22). Catalysed by UDPglucose 6-dehydrogenase: EG338_06115.
2) UDP-glucuronate <=> UDP-D-galacturonate (R01385, EC 5.1.3.6). Catalysed by UDP-glucuronate 4-epimerase: EG338_03205.

Further reactions
  D-Glucuronolactone <=> D-Glucarate. D-Glucuronolactone + NAD+ + 2 H2O <=> D-Glucarate + NADH + H+ (R02957, EC 1.2.1.3). Catalysed by aldehyde dehydrogenase (NAD+): EG338_08865.
  2,5-Dioxopentanoate <=> 2-Oxoglutarate. 2,5-Dioxopentanoate + NADP+ + H2O <=> 2-Oxoglutarate + NADPH + H+ (R00264, EC 1.2.1.3). Catalysed by aldehyde dehydrogenase (NAD+): EG338_08865.

This pathway is Ascorbate and aldarate metabolism - Kaistella haifensis.
KEGG pathway khi00053
Class: Metabolism > Carbohydrate metabolism

Modules complete in this genome
  UDP-GlcA/GalA biosynthesis, UDP-Glc => UDP-GlcA => UDP-GalA (M00999)
